Pseudomonas chlororaphis subsp. aurantiaca FS2
==============================================

Carbohydrate-active enzymes of this genome, by CAZy family (locus or protein name [GenBank protein]).
Taxonomy ID: 86192
Lineage: cellular organisms; Bacteria; Pseudomonadati; Pseudomonadota; Gammaproteobacteria; Pseudomonadales; Pseudomonadaceae; Pseudomonas; Pseudomonas chlororaphis group; Pseudomonas chlororaphis
Glycoside Hydrolases (GH) in 32 proteins; GlycosylTransferases (GT) in 50 proteins; Polysaccharide Lyases (PL) in 2 proteins; Carbohydrate Esterases (CE) in 4 proteins; Auxiliary Activitys (AA) in 3 proteins; Carbohydrate-Binding Modules (CBM) in 13 proteins

GH3 (2): HKW95_06555 (BglX) [XKY26661.1]; HKW95_09470 (NagZ) [XKY27216.1]
GH13 (4): HKW95_23480 (TreC) [XKY29809.1]; HKW95_13615 (TreS) [XKY27980.1]; HKW95_13685 [XKY27993.1]; HKW95_13610 [XKY27979.1]
GH17 (1): HKW95_08195 [XKY26975.1]
GH17+GT2 (1): HKW95_05555 [XKY26468.1]
GH18 (1): HKW95_16045 [XKY28436.1]
GH18+CBM12 (1): HKW95_10060 [XKY27318.1]
GH19 (2): HKW95_05965 [XKY26547.1]; HKW95_28945 [XKY31190.1]
GH23 (3): HKW95_05125 (MltF) [XKY26384.1]; HKW95_20600 [XKY29263.1]; HKW95_09405 [XKY27204.1]
GH23+CBM50+CBM50 (1): HKW95_13070 [XKY27877.1]
GH39 (1): HKW95_25180 [XKY30130.1]
GH50 (1): HKW95_06230 [XKY26597.1]
GH68 (1): HKW95_23775 [XKY29864.1]
GH73 (1): HKW95_07695 (FlgJ) [XKY26877.1]
GH77 (1): HKW95_13690 (MalQ) [XKY27994.1]
GH102 (1): HKW95_27520 [XKY30569.1]
GH103 (2): HKW95_25885 [XKY30260.1]; HKW95_25920 (MltB) [XKY30267.1]
GH186 (2): HKW95_02010 [XKY25796.1]; HKW95_05320 [XKY26422.1]
GHnc (2): HKW95_14290 [XKY31079.1]; HKW95_17970 [XKY28787.1]
GT2 (9): HKW95_02015 (MdoH) [XKY25797.1]; HKW95_14240 [XKY28097.1]; HKW95_02320 [XKY25858.1]; HKW95_25160 [XKY31168.1]; HKW95_04915 [XKY26344.1]; HKW95_14235 [XKY28096.1]; HKW95_14470 (ArnC) [XKY28138.1]; HKW95_23350 [XKY29783.1]; HKW95_00910 (PgaC) [XKY25588.1]
GT2+GT2 (2): HKW95_07710 [XKY26880.1]; HKW95_07750 [XKY26888.1]
GT4 (16): HKW95_29530 [XKY30952.1]; HKW95_20720 [XKY31143.1]; HKW95_02515 [XKY25897.1]; HKW95_04575 [XKY26280.1]; HKW95_29525 [XKY30951.1]; HKW95_20725 [XKY29285.1]; HKW95_02460 [XKY25886.1]; HKW95_25175 [XKY30129.1]; HKW95_22750 [XKY29668.1]; HKW95_14250 [XKY31077.1]; HKW95_29560 [XKY30958.1]; HKW95_29570 [XKY30960.1]; HKW95_25190 [XKY30132.1]; HKW95_29565 [XKY30959.1]; HKW95_25185 [XKY30131.1]; HKW95_02490 [XKY25892.1]
GT4+GT4+GT4 (1): HKW95_20750 [XKY29290.1]
GT5 (1): HKW95_13700 (GlgA) [XKY27996.1]
GT9 (2): HKW95_02450 (WaaF) [XKY25884.1]; HKW95_02455 (WaaC) [XKY25885.1]
GT19 (1): HKW95_05670 (LpxB) [XKY31017.1]
GT28 (1): HKW95_24025 (MurG) [XKY29912.1]
GT30 (1): HKW95_02575 [XKY25907.1]
GT35 (1): HKW95_01905 [XKY25776.1]
GT51 (4): HKW95_27830 (MtgA) [XKY30629.1]; HKW95_03275 (PbpC) [XKY31005.1]; HKW95_24965 (MrcB) [XKY30089.1]; HKW95_02165 [XKY25827.1]
GT73 (1): HKW95_26910 [XKY30451.1]
GT83 (1): HKW95_14455 (ArnT) [XKY28136.1]
GT104 (1): HKW95_20485 (EarP) [XKY31138.1]
GT119 (2): HKW95_25925 (RodA) [XKY31174.1]; HKW95_24030 (FtsW) [XKY29913.1]
GT121 (2): HKW95_02525 [XKY25898.1]; HKW95_14245 [XKY28098.1]
GTnc (3): HKW95_16175 [XKY28461.1]; HKW95_07770 (PseG) [XKY26892.1]; HKW95_02505 [XKY25895.1]
PL5 (1): HKW95_04885 [XKY26339.1]
PL7 (1): HKW95_27460 [XKY30557.1]
CE4 (1): HKW95_21090 (PuuE) [XKY29354.1]
CE4+GH153 (1): HKW95_00905 (PgaB) [XKY25587.1]
CE9 (1): HKW95_05155 (NagA) [XKY26390.1]
CE11 (1): HKW95_23995 [XKY29906.1]
AA10 (2): HKW95_16050 [XKY28437.1]; HKW95_10055 [XKY27317.1]
AA10+CBM73 (1): HKW95_24510 (GbpA) [XKY30006.1]
CBM32+CBM5+CBM5 (1): HKW95_25715 [XKY30227.1]
CBM48+GH13 (3): HKW95_13675 (GlgX) [XKY27991.1]; HKW95_13695 (TreZ) [XKY27995.1]; HKW95_13620 (GlgB) [XKY27981.1]
CBM50 (4): HKW95_05755 [XKY26506.1]; HKW95_00110 [XKY25437.1]; HKW95_02710 [XKY25934.1]; HKW95_01515 (LysM) [XKY25700.1]
CBM92 (1): HKW95_10860 [XKY27469.1]